Organism: Providencia alcalifaciens DSM 30120. Proteins placed by automatic annotation (unreviewed entries).

Sub-pathway: D-glyceraldehyde 3-phosphate and glycerone phosphate from D-glucose
Step 2 of 4: glucose-6-phosphate isomerase (EC 5.3.1.9). Genes: pgi (PROVALCAL_01633, B6XE57)
  alpha-D-glucose 6-phosphate = beta-D-fructose 6-phosphate [RHEA:11816]
Step 3 of 4: 6-phosphofructokinase (EC 2.7.1.11). Genes: pfkA (PROVALCAL_03620, B6XJR2)
  beta-D-fructose 6-phosphate + ATP = beta-D-fructose 1,6-bisphosphate + ADP + H(+) [RHEA:16109]
Step 4 of 4: fructose-bisphosphate aldolase (EC 4.1.2.13). Genes: fbaA (PROVALCAL_00262, B6XAB4)
  beta-D-fructose 1,6-bisphosphate = D-glyceraldehyde 3-phosphate + dihydroxyacetone phosphate [RHEA:14729]

Sub-pathway: D-glyceraldehyde 3-phosphate from glycerone phosphate
Step 1 of 1: triose-phosphate isomerase (EC 5.3.1.1). Genes: tpiA (PROVALCAL_03617, B6XJQ9)
  D-glyceraldehyde 3-phosphate = dihydroxyacetone phosphate [RHEA:18585]

Sub-pathway: pyruvate from D-glyceraldehyde 3-phosphate
Step 2 of 5: phosphoglycerate kinase (EC 2.7.2.3). Genes: pgk (PROVALCAL_00261, B6XAB3)
  (2R)-3-phosphoglycerate + ATP = (2R)-3-phospho-glyceroyl phosphate + ADP [RHEA:14801]
Step 3 of 5: phosphoglycerate mutase (2,3-diphosphoglycerate-dependent) (EC 5.4.2.11); phosphoglycerate mutase (2,3-diphosphoglycerate-independent) (EC 5.4.2.12). Genes: gpmA (PROVALCAL_03273, B6XIS8)
  (2R)-2-phosphoglycerate = (2R)-3-phosphoglycerate [RHEA:15901]
Step 4 of 5: phosphopyruvate hydratase (EC 4.2.1.11). Genes: eno (PROVALCAL_02367, B6XGD6)
  (2R)-2-phosphoglycerate = phosphoenolpyruvate + H2O [RHEA:10164]
Step 5 of 5: pyruvate kinase (EC 2.7.1.40). Genes: pyk (PROVALCAL_02998, B6XI10), pyk (PROVALCAL_03154, B6XIG2)
  pyruvate + ATP = phosphoenolpyruvate + ADP + H(+) [RHEA:18157]

Pathway: glycolysis (carbohydrate degradation) in Providencia alcalifaciens DSM 30120.
